Organism: Streptococcus symci. Proteins placed by automatic annotation (unreviewed entries).

Member: D-alanine--[D-alanyl-carrier protein] ligase (EC 6.2.1.54). Genes: dltA (FJN11_00390, A0A501PD20)
  holo-[D-alanyl-carrier protein] + D-alanine + ATP = D-alanyl-[D-alanyl-carrier protein] + AMP + diphosphate [RHEA:55132]
Other members. Genes: dltB (FJN11_00395, A0A501PCB6), dltC (FJN11_00400, A0A501PCG0), dltD (FJN11_00405, A0A501PDF1)

Pathway: lipoteichoic acid biosynthesis (cell wall biogenesis) in Streptococcus symci.
